Pathway: Nitrotoluene degradation - Chondrinema litorale
KEGG pathway clit00633
Organism: Chondrinema litorale (Prokaryotes > Bacteria > Bacteroidota > Chondrinema)
Genes are placed on KEGG's reference pathway by orthology. The organism may not use every step.
Class: Metabolism > Xenobiotics biodegradation and metabolism

Reactions
* Trinitrotoluene => 4-Hydroxylamino-2,6-dinitrotoluene. Trinitrotoluene + 2 NADPH + 2 H+ <=> 4-Hydroxylamino-2,6-dinitrotoluene + 2 NADP+ + H2O (R08014, EC 1.-.-.-). Catalysed by N-ethylmaleimide reductase: OQ292_04320.
* Trinitrotoluene => 4-Hydroxylamino-2,6-dinitrotoluene. Trinitrotoluene + 2 NADH + 2 H+ <=> 4-Hydroxylamino-2,6-dinitrotoluene + 2 NAD+ + H2O (R08017, EC 1.-.-.-). Catalysed by N-ethylmaleimide reductase: OQ292_04320.
* Trinitrotoluene => 2-Hydroxylamino-4,6-dinitrotoluene. Trinitrotoluene + 2 NADH + 2 H+ <=> 2-Hydroxylamino-4,6-dinitrotoluene + 2 NAD+ + H2O (R08042, EC 1.-.-.-). Catalysed by N-ethylmaleimide reductase: OQ292_04320.
